L-histidine biosynthesis in Jejuibacter calystegiae

Class: Amino-acid biosynthesis. Proteins placed by automatic annotation (unreviewed entries).

Sub-pathway: L-histidine from 5-phospho-alpha-D-ribose 1-diphosphate
Step 1 of 9: ATP phosphoribosyltransferase (EC 2.4.2.17). Genes: hisG (FEM41_21400, A0A4V1G860)
  1-(5-phospho-beta-D-ribosyl)-ATP + diphosphate = 5-phospho-alpha-D-ribose 1-diphosphate + ATP [RHEA:18473]
Step 3 of 9: phosphoribosyl-AMP cyclohydrolase (EC 3.5.4.19); phosphoribosyl-ATP diphosphatase (EC 3.6.1.31). Genes: hisI (FEM41_21435, A0A4P8YQC3)
  1-(5-phospho-beta-D-ribosyl)-5'-AMP + H2O = 1-(5-phospho-beta-D-ribosyl)-5-[(5-phospho-beta-D-ribosylamino)methylideneamino]imidazole-4-carboxamide [RHEA:20049]
  1-(5-phospho-beta-D-ribosyl)-ATP + H2O = 1-(5-phospho-beta-D-ribosyl)-5'-AMP + diphosphate + H(+) [RHEA:22828]
Step 4 of 9: 1-(5-phosphoribosyl)-5-[(5-phosphoribosylamino)methylideneamino]imidazole-4-carboxamide isomerase (EC 5.3.1.16). Genes: hisA (FEM41_21425, A0A4P8YT39)
  1-(5-phospho-beta-D-ribosyl)-5-[(5-phospho-beta-D-ribosylamino)methylideneamino]imidazole-4-carboxamide = 5-[(5-phospho-1-deoxy-D-ribulos-1-ylimino)methylamino]-1-(5-phospho-beta-D-ribosyl)imidazole-4-carboxamide [RHEA:15469]
Step 5 of 9: imidazole glycerol-phosphate synthase (EC 4.3.2.10). Genes: hisF (FEM41_21430, A0A4P8YP43)
  5-[(5-phospho-1-deoxy-D-ribulos-1-ylimino)methylamino]-1-(5-phospho-beta-D-ribosyl)imidazole-4-carboxamide + L-glutamine = D-erythro-1-(imidazol-4-yl)glycerol 3-phosphate + 5-amino-1-(5-phospho-beta-D-ribosyl)imidazole-4-carboxamide + L-glutamate + H(+) [RHEA:24793]
Step 5 of 9: imidazole glycerol-phosphate synthase (EC 4.3.2.10); glutaminase (EC 3.5.1.2). Genes: hisH (FEM41_21420, A0A4P8YMF1)
  5-[(5-phospho-1-deoxy-D-ribulos-1-ylimino)methylamino]-1-(5-phospho-beta-D-ribosyl)imidazole-4-carboxamide + L-glutamine = D-erythro-1-(imidazol-4-yl)glycerol 3-phosphate + 5-amino-1-(5-phospho-beta-D-ribosyl)imidazole-4-carboxamide + L-glutamate + H(+) [RHEA:24793]
  L-glutamine + H2O = L-glutamate + NH4(+) [RHEA:15889]
Step 6 of 9: imidazoleglycerol-phosphate dehydratase (EC 4.2.1.19); histidinol-phosphatase (EC 3.1.3.15). Genes: hisB (FEM41_21415, A0A4P8YMG5)
  D-erythro-1-(imidazol-4-yl)glycerol 3-phosphate = 3-(imidazol-4-yl)-2-oxopropyl phosphate + H2O [RHEA:11040]
  L-histidinol phosphate + H2O = L-histidinol + phosphate [RHEA:14465]
Step 7 of 9: histidinol-phosphate transaminase (EC 2.6.1.9). Genes: hisC (FEM41_21410, A0A4P8YMF6)
  L-histidinol phosphate + 2-oxoglutarate = 3-(imidazol-4-yl)-2-oxopropyl phosphate + L-glutamate [RHEA:23744]
Step 9 of 9: histidinol dehydrogenase (EC 1.1.1.23). Genes: hisD (FEM41_21405, A0A4P8YPT0)
  L-histidinol + 2 NAD(+) + H2O = L-histidine + 2 NADH + 3 H(+) [RHEA:20641]
